Protein homeostasis > ubiquitin-proteasome system > ubiquitin-fold protein conjugation > SUMO conjugation (sumoylation) > SUMO activating E1 heterodimer
Actinidia chinensis, MapMan bin assignment (PLAZA 5.0)

Identifier: 19.2.2.2.2
Parent bin: Protein homeostasis > ubiquitin-proteasome system > ubiquitin-fold protein conjugation > SUMO conjugation (sumoylation)
Child terms with annotated genes: Protein homeostasis > ubiquitin-proteasome system > ubiquitin-fold protein conjugation > SUMO conjugation (sumoylation) > SUMO activating E1 heterodimer > small component SAE1 (1); Protein homeostasis > ubiquitin-proteasome system > ubiquitin-fold protein conjugation > SUMO conjugation (sumoylation) > SUMO activating E1 heterodimer > large component SAE2 (5)

Protein homeostasis > ubiquitin-proteasome system > ubiquitin-fold protein conjugation > SUMO conjugation (sumoylation) > SUMO activating E1 heterodimer > small component SAE1 (1):
Actinidia25561

Protein homeostasis > ubiquitin-proteasome system > ubiquitin-fold protein conjugation > SUMO conjugation (sumoylation) > SUMO activating E1 heterodimer > large component SAE2 (5):
Actinidia00553 Actinidia00554 Actinidia02232 Actinidia07486 Actinidia33407
